Photosynthesis > photophosphorylation > photosystem II > assembly > HCF244-OHP assembly factor complex > scaffold component HCF244
Cucumis sativus L., MapMan bin assignment (PLAZA 5.0)

Identifier: 1.1.1.3.7.1
Parent bin: Photosynthesis > photophosphorylation > photosystem II > assembly > HCF244-OHP assembly factor complex

Genes assigned to this bin (1):
- CsaV3_6G012790
